# O-Antigen nucleotide sugar biosynthesis - Vibrio syngnathi
KEGG pathway vsy00541
Organism: Vibrio syngnathi (Prokaryotes > Bacteria > other Gammaproteobacteria > Vibrio)
The steps and any description are KEGG's general ones. This genome's genes are matched to them by orthology.
Class: Metabolism > Glycan biosynthesis and metabolism

## ADP-LDmanHep biosynthesis, sedoheptulose-7P => ADP-LDmanHep (module M00064, complete in this genome)
Step 1: Sedoheptulose 7-phosphate <=> D-glycero-beta-D-manno-Heptose 7-phosphate (R05645, EC 5.3.1.28). Catalysed by D-sedoheptulose 7-phosphate isomerase: gmhA (K08M4_22240).
Step 2: D-glycero-beta-D-manno-Heptose 7-phosphate => D-glycero-beta-D-manno-Heptose 1,7-bisphosphate. ATP + D-glycero-beta-D-manno-Heptose 7-phosphate <=> ADP + D-glycero-beta-D-manno-Heptose 1,7-bisphosphate (R05646, EC 2.7.1.167). Catalysed by D-beta-D-heptose 7-phosphate kinase / D-beta-D-heptose 1-phosphate adenosyltransferase: hldE (K08M4_25500).
Step 3: D-glycero-beta-D-manno-Heptose 1,7-bisphosphate => D-glycero-beta-D-manno-Heptose 1-phosphate. D-glycero-beta-D-manno-Heptose 1,7-bisphosphate + H2O <=> D-glycero-beta-D-manno-Heptose 1-phosphate + Orthophosphate (R05647, EC 3.1.3.82). Catalysed by D-glycero-D-manno-heptose 1,7-bisphosphate phosphatase: gmhB (K08M4_22800).
Step 4: D-glycero-beta-D-manno-Heptose 1-phosphate => ADP-D-glycero-beta-D-manno-heptose. ATP + D-glycero-beta-D-manno-Heptose 1-phosphate <=> Diphosphate + ADP-D-glycero-beta-D-manno-heptose (R05644, EC 2.7.7.70). Catalysed by D-beta-D-heptose 7-phosphate kinase / D-beta-D-heptose 1-phosphate adenosyltransferase: hldE.
Step 5: ADP-D-glycero-beta-D-manno-heptose <=> ADP-L-glycero-beta-D-manno-heptose (R05176, EC 5.1.3.20). Catalysed by ADP-L-glycero-D-manno-heptose 6-epimerase: hldD (K08M4_27810).

## CMP-KDO biosynthesis, ribulose-5P => CMP-KDO (module M00063, complete in this genome)
Step 1: D-Ribulose 5-phosphate <=> D-Arabinose 5-phosphate. D-Arabinose 5-phosphate <=> D-Ribulose 5-phosphate (R01530, EC 5.3.1.13). Catalysed by arabinose-5-phosphate isomerase: kdsD_1 (K08M4_03600).
Step 2: D-Arabinose 5-phosphate => 3-Deoxy-D-manno-octulosonate 8-phosphate. 3-Deoxy-D-manno-octulosonate 8-phosphate + Orthophosphate <=> Phosphoenolpyruvate + D-Arabinose 5-phosphate + H2O (R03254, EC 2.5.1.55). Catalysed by 2-dehydro-3-deoxyphosphooctonate aldolase (KDO 8-P synthase): kdsA (K08M4_07630).
Step 3: 3-Deoxy-D-manno-octulosonate 8-phosphate => 3-Deoxy-D-manno-octulosonate. 3-Deoxy-D-manno-octulosonate 8-phosphate + H2O <=> 3-Deoxy-D-manno-octulosonate + Orthophosphate (R03350, EC 3.1.3.45). Catalysed by 3-deoxy-D-manno-octulosonate 8-phosphate phosphatase (KDO 8-P phosphatase): kdsC (K08M4_03590).
Step 4: 3-Deoxy-D-manno-octulosonate => CMP-3-deoxy-D-manno-octulosonate. CTP + 3-Deoxy-D-manno-octulosonate <=> Diphosphate + CMP-3-deoxy-D-manno-octulosonate (R03351, EC 2.7.7.38). Catalysed by 3-deoxy-manno-octulosonate cytidylyltransferase (CMP-KDO synthetase): kdsB (K08M4_19680).

## dTDP-L-Rha biosynthesis, Glc-1P => dTDP-L-Rha (module M00793, complete in this genome)
Step 1: D-Glucose 1-phosphate => dTDP-glucose. dTTP + D-Glucose 1-phosphate <=> Diphosphate + dTDP-glucose (R02328, EC 2.7.7.24). Catalysed by glucose-1-phosphate thymidylyltransferase: rmlA2 (K08M4_27790).
Step 2: dTDP-glucose => dTDP-4-oxo-6-deoxy-D-glucose. dTDP-glucose <=> dTDP-4-oxo-6-deoxy-D-glucose + H2O (R06513, EC 4.2.1.46). Catalysed by dTDP-glucose 4,6-dehydratase: rffG (K08M4_27800).
Step 3: dTDP-4-oxo-6-deoxy-D-glucose <=> dTDP-4-dehydro-beta-L-rhamnose (R06514, EC 5.1.3.13). Catalysed by dTDP-4-dehydrorhamnose 3,5-epimerase: rfbC (K08M4_27770).
Step 4: dTDP-4-dehydro-beta-L-rhamnose => dTDP-L-rhamnose. dTDP-L-rhamnose + NADP+ <=> dTDP-4-dehydro-beta-L-rhamnose + NADPH + H+ (R02777, EC 1.1.1.133). Catalysed by dTDP-4-dehydrorhamnose reductase: rmlD (K08M4_27780).

## GDP-DDmanHep biosynthesis, sedoheptulose-7P => GDP-DDmanHep (module M01028, partly present)
Step 1: Sedoheptulose 7-phosphate <=> D-glycero-alpha-D-manno-Heptose 7-phosphate (R09769, EC 5.3.1.28). Catalysed by D-sedoheptulose 7-phosphate isomerase: gmhA.
Step 2: D-glycero-alpha-D-manno-Heptose 7-phosphate => D-glycero-alpha-D-manno-Heptose 1,7-bisphosphate. Reaction R09770. No gene is listed for this step.
Step 3: D-glycero-alpha-D-manno-Heptose 1,7-bisphosphate => D-glycero-alpha-D-manno-Heptose 1-phosphate. D-glycero-alpha-D-manno-Heptose 1,7-bisphosphate + H2O <=> D-glycero-alpha-D-manno-Heptose 1-phosphate + Orthophosphate (R09771, EC 3.1.3.83). Catalysed by D-glycero-D-manno-heptose 1,7-bisphosphate phosphatase: gmhB.
Step 4: D-glycero-alpha-D-manno-Heptose 1-phosphate => GDP-D-glycero-alpha-D-manno-heptose. Reaction R09772. No gene is listed for this step.

## Further reactions
  UDP-N-acetyl-alpha-D-glucosamine => UDP-2-acetamido-4-dehydro-2,6-dideoxyglucose. UDP-N-acetyl-alpha-D-glucosamine <=> UDP-2-acetamido-4-dehydro-2,6-dideoxyglucose + H2O (R10266, EC 4.2.1.135). Catalysed by UDP-N-acetylglucosamine 4,6-dehydratase: pglF (K08M4_27490).
  D-Mannose 1-phosphate <=> GDP-mannose. GTP + D-Mannose 1-phosphate <=> Diphosphate + GDP-mannose (R00885, EC 2.7.7.13). Catalysed by mannose-1-phosphate guanylyltransferase: manC1 (K08M4_33580).
  D-Glucose 1-phosphate <=> UDP-glucose. UTP + D-Glucose 1-phosphate <=> Diphosphate + UDP-glucose (R00289, EC 2.7.7.9). Catalysed by UTP--glucose-1-phosphate uridylyltransferase: gtaB (K08M4_26440).
  N-Acetyl-alpha-D-glucosamine 1-phosphate => UDP-N-acetyl-alpha-D-glucosamine. UTP + N-Acetyl-alpha-D-glucosamine 1-phosphate <=> Diphosphate + UDP-N-acetyl-alpha-D-glucosamine (R00416, EC 2.7.7.23). Catalysed by bifunctional UDP-N-acetylglucosamine pyrophosphorylase / glucosamine-1-phosphate N-acetyltransferase: glmU (K08M4_29740).

## Modules complete in this genome
  CMP-KDO biosynthesis, ribulose-5P => CMP-KDO (M00063)
  ADP-LDmanHep biosynthesis, sedoheptulose-7P => ADP-LDmanHep (M00064)
  dTDP-L-Rha biosynthesis, Glc-1P => dTDP-L-Rha (M00793)
  UDP-QuiNAc biosynthesis, UDP-GlcNAc => UDP-QuiNAc (M01009)
